Pathway: Glyoxylate and dicarboxylate metabolism - Homoserinibacter sp. YIM 151385
KEGG pathway hom00630
Organism: Homoserinibacter sp. YIM 151385 (Prokaryotes > Bacteria > Actinomycetota > Homoserinibacter)
Genes are placed on KEGG's reference pathway by orthology. The organism may not use every step.
Class: Metabolism > Carbohydrate metabolism

[Reactions]
Acetyl-CoA => Acetoacetyl-CoA. 2 Acetyl-CoA <=> CoA + Acetoacetyl-CoA (R00238, EC 2.3.1.9). Catalysed by acetyl-CoA C-acetyltransferase: OF852_04165.
Propanoyl-CoA => (S)-Methylmalonyl-CoA. ATP + Propanoyl-CoA + HCO3- <=> ADP + Orthophosphate + (S)-Methylmalonyl-CoA (R01859, EC 6.4.1.3). Catalysed by acetyl-CoA/propionyl-CoA/long-chain acyl-CoA carboxylase, biotin carboxylase, biotin carboxyl carrier protein: OF852_13355, OF852_07605; propionyl-CoA/long-chain acyl-CoA carboxylase carboxyl transferase subunit: OF852_07570.
2-Phosphoglycolate => Glycolate. 2-Phosphoglycolate + H2O <=> Glycolate + Orthophosphate (R01334, EC 3.1.3.18). Catalysed by phosphoglycolate phosphatase: OF852_09710.
Glycolate + Oxygen <=> Glyoxylate + Hydrogen peroxide (R00475, EC 1.1.3.15). Catalysed by glycolate dehydrogenase FAD-linked subunit: OF852_02060.
Hydrogen peroxide => Oxygen. 2 Hydrogen peroxide <=> Oxygen + 2 H2O (R00009, EC 1.11.1.6). Catalysed by catalase: OF852_07730.
Glycine => L-Serine. 5,10-Methylenetetrahydrofolate + Glycine + H2O <=> Tetrahydrofolate + L-Serine (R00945, EC 2.1.2.1). Catalysed by glycine hydroxymethyltransferase: OF852_07275.
Glycine => Ammonia. Glycine + Tetrahydrofolate + NAD+ <=> 5,10-Methylenetetrahydrofolate + Ammonia + CO2 + NADH + H+ (R01221, EC 1.4.1.27). Catalysed by glycine cleavage system P protein (glycine dehydrogenase): gcvP (OF852_00580); dihydrolipoyl dehydrogenase: lpdA (OF852_02565); glycine cleavage system T protein (aminomethyltransferase): gcvT (OF852_00570); glycine cleavage system H protein: gcvH (OF852_00575).
Acetyl-CoA + Oxaloacetate <=> Citrate. Citrate + CoA <=> Acetyl-CoA + H2O + Oxaloacetate (R00351, EC 2.3.3.1). Catalysed by citrate synthase: OF852_00670.
Citrate <=> cis-Aconitate. Citrate <=> cis-Aconitate + H2O (R01325, EC 4.2.1.3). Catalysed by aconitate hydratase: acnA (OF852_02655).
cis-Aconitate <=> Isocitrate. Isocitrate <=> cis-Aconitate + H2O (R01900, EC 4.2.1.3). Catalysed by aconitate hydratase: acnA.
2-Oxoglutarate + Glyoxylate => 2-Hydroxy-3-oxoadipate. 2-Hydroxy-3-oxoadipate + CO2 <=> 2-Oxoglutarate + Glyoxylate (R00474, EC 2.2.1.5). Catalysed by multifunctional 2-oxoglutarate metabolism enzyme: OF852_01185.
Glycolaldehyde <=> Glycolate. Glycolaldehyde + NAD+ + H2O <=> Glycolate + NADH + H+ (R01333, EC 1.2.1.21). Catalysed by lactaldehyde dehydrogenase / glycolaldehyde dehydrogenase: OF852_11215.
Glycolate => Glyoxylate. Glycolate + Acceptor <=> Glyoxylate + Reduced acceptor (R00476, EC 1.1.99.14). Catalysed by glycolate dehydrogenase FAD-linked subunit: OF852_02060.
L-Glutamate => L-Glutamine. ATP + L-Glutamate + Ammonia <=> ADP + Orthophosphate + L-Glutamine (R00253, EC 6.3.1.2). Catalysed by glutamine synthetase: OF852_13085, glnA (OF852_02495), glnA (OF852_02530).
D-Glycerate => 2-Phospho-D-glycerate. D-Glycerate + ATP <=> 2-Phospho-D-glycerate + ADP (R08572, EC 2.7.1.165). Catalysed by glycerate 2-kinase: OF852_11450.
Acetate => Acetyl-CoA. ATP + Acetate + CoA <=> AMP + Diphosphate + Acetyl-CoA (R00235, EC 6.2.1.1). Catalysed by acetyl-CoA synthetase: acs (OF852_10395), acs (OF852_07950).
4-Hydroxy-2-oxoglutarate <=> Pyruvate + Glyoxylate (R00470, EC 4.1.3.42). Catalysed by 2-dehydro-3-deoxyphosphogluconate aldolase / (4S)-4-hydroxy-2-oxoglutarate aldolase: eda (OF852_11390), eda (OF852_00030).
N-Formylderivatives => Formate. 10-Formyltetrahydrofolate + H2O <=> Formate + Tetrahydrofolate (R00944, EC 3.5.1.10). Catalysed by formyltetrahydrofolate deformylase: purU (OF852_07370).
meso-Tartaric acid <=> 2-Hydroxy-3-oxosuccinate. meso-Tartaric acid + NAD+ <=> 2-Hydroxy-3-oxosuccinate + NADH + H+ (R02545, EC 1.1.1.93). Catalysed by tartrate dehydrogenase/decarboxylase / D-malate dehydrogenase: OF852_09205.
(R,R)-Tartaric acid <=> 2-Hydroxy-3-oxosuccinate. (R,R)-Tartaric acid + NAD+ <=> 2-Hydroxy-3-oxosuccinate + NADH + H+ (R06180, EC 1.1.1.93). Catalysed by tartrate dehydrogenase/decarboxylase / D-malate dehydrogenase: OF852_09205.

[Compounds on the reference map, across all species]
Oxygen; CO2; Ammonia; Pyruvate; Acetyl-CoA; L-Glutamate; 2-Oxoglutarate; Hydrogen peroxide; Acetate; Oxaloacetate; Glycine; Succinate; Glyoxylate; Formate; L-Glutamine; L-Serine; Succinyl-CoA; Propanoyl-CoA; Glycerone phosphate; Butanoyl-CoA; (S)-Malate; Citrate; Glycolate; Hydroxypyruvate; 3-Phospho-D-glycerate; Oxalate; D-Glycerate; Glycolaldehyde; Isocitrate; Oxalyl-CoA; Acetoacetyl-CoA; cis-Aconitate; meso-Tartaric acid; 2-Phospho-D-glycerate; (S)-Methylmalonyl-CoA; Formyl-CoA; Crotonoyl-CoA; Pentanoyl-CoA; (R,R)-Tartaric acid; Dihydroxyfumarate; 2-Phosphoglycolate; 4-Hydroxy-2-oxoglutarate; 2-Hydroxy-3-oxopropanoate; D-Ribulose 1,5-bisphosphate; (R)-Methylmalonyl-CoA; Ethylene glycol; Mesaconate; 3-Ethylmalate; 3-Oxalomalate; 3-Propylmalate; Formyl phosphate; 2-Hydroxy-3-oxoadipate; 2-Hydroxy-3-oxosuccinate; trans-2,3-Epoxysuccinate; (R)-3-Hydroxybutanoyl-CoA; L-threo-3-Methylaspartate; L-Malyl-CoA; L-erythro-3-Methylmalyl-CoA; 2-Methylfumaryl-CoA; N-Formylderivatives; (2S)-Ethylmalonyl-CoA; (2S)-Methylsuccinyl-CoA; (2R)-Ethylmalonyl-CoA; D-Ribulose 1-phosphate

[Modules complete in this genome]
Glycine cleavage system (M00621)

[Related pathways]
Glycolysis / Gluconeogenesis; Citrate cycle (TCA cycle); Pentose phosphate pathway; Ascorbate and aldarate metabolism; Fatty acid degradation; Purine metabolism; Alanine, aspartate and glutamate metabolism; Glycine, serine and threonine metabolism; Pyruvate metabolism; Carbon fixation by Calvin cycle; Vitamin B6 metabolism; Nitrogen metabolism
